A KEGG organism pathway
Organism: Luteipulveratus mongoliensis (Prokaryotes > Bacteria > Actinomycetota > Luteipulveratus)
Derived from the reference map by orthology, which does not show that the pathway is active here.

## Interactions and regulation (reference wiring, genes placed by orthology)
  VV02_09380 [nagZ]/VV02_12730 [nagZ]/VV02_14630 [nagZ] indirectly inhibits VV02_25415 [blaI].
  VV02_25415 [blaI] represses expression of VV02_00565 [penP]/VV02_21775 [penP].
  VV02_00565 [penP]/VV02_21775 [penP] inhibits beta-Lactam antibiotics.
  beta-Lactam antibiotics inhibits VV02_17400 [ftsI].
  beta-Lactam antibiotics activates VV02_25475 [blaR1].
  VV02_25475 [blaR1] inhibits VV02_25415 [blaI].

## Genes
  VV02_09380: hypothetical protein [K01207; EC 3.2.1.52]
  VV02_12730: hypothetical protein [K01207; EC 3.2.1.52]
  VV02_14630: hypothetical protein [K01207; EC 3.2.1.52]
  VV02_25415: BlaI family transcriptional regulator, penicillinase repressor [K02171]
  VV02_25475: bla regulator protein blaR1 [K02172]
  VV02_17400: penicillin-binding protein [K03587; EC 3.4.16.4]
  VV02_00565: hypothetical protein [K17836; EC 3.5.2.6]
  VV02_21775: hypothetical protein [K17836; EC 3.5.2.6]

Name of this pathway: beta-Lactam resistance - Luteipulveratus mongoliensis
KEGG pathway lmoi01501
Class: Human Diseases > Drug resistance: antimicrobial

## Modules complete in this genome
  beta-Lactam resistance, Bla system (M00627)
